MapMan bin: Solute transport > primary active transport > V-type ATPase complex > membrane V0 subcomplex
Species: Anthoceros agrestis
Database: MapMan bin assignment (PLAZA 5.0)
Identifier: 24.1.1.1
Parent bin: Solute transport > primary active transport > V-type ATPase complex
Child terms with annotated genes: Solute transport > primary active transport > V-type ATPase complex > membrane V0 subcomplex > subunit a (2); Solute transport > primary active transport > V-type ATPase complex > membrane V0 subcomplex > subunit c (2); Solute transport > primary active transport > V-type ATPase complex > membrane V0 subcomplex > subunit d (1); Solute transport > primary active transport > V-type ATPase complex > membrane V0 subcomplex > subunit e (1)

Solute transport > primary active transport > V-type ATPase complex > membrane V0 subcomplex > subunit a (2):
AagrBONN_evm.TU.Sc2ySwM_344.5304, AagrBONN_evm.TU.Sc2ySwM_362.365

Solute transport > primary active transport > V-type ATPase complex > membrane V0 subcomplex > subunit c (2):
- AagrBONN_evm.TU.Sc2ySwM_344.4191
- AagrBONN_evm.TU.Sc2ySwM_228.5760

Solute transport > primary active transport > V-type ATPase complex > membrane V0 subcomplex > subunit d (1):
- AagrBONN_evm.TU.Sc2ySwM_340.257

Solute transport > primary active transport > V-type ATPase complex > membrane V0 subcomplex > subunit e (1):
AagrBONN_evm.TU.Sc2ySwM_368.1120
